Protoheme biosynthesis in Porphyromonas gulae

Class: Porphyrin-containing compound metabolism. Proteins placed by automatic annotation (unreviewed entries).

Sub-pathway: protoheme from protoporphyrin-IX
Step 1 of 1: protoporphyrin ferrochelatase (EC 4.98.1.1); coproporphyrin ferrochelatase (EC 4.99.1.9). Genes: hemH (HR15_11955, A0A0A2EXA9)
  heme b + 2 H(+) = protoporphyrin IX + Fe(2+) [RHEA:22584]
  Fe-coproporphyrin III + 2 H(+) = coproporphyrin III + Fe(2+) [RHEA:49572]

Not placed at a step:
Member: coproporphyrinogen III oxidase (coproporphyrin-forming) (EC 1.3.3.15). Genes: HR15_09220 (A0A0A2FB61)
  coproporphyrinogen III + 3 O2 = coproporphyrin III + 3 H2O2 [RHEA:43436]
